A KEGG organism pathway
Organism: Streptomyces yangpuensis (Prokaryotes > Bacteria > Actinomycetota > Streptomyces)
Projected from a reference pathway through KEGG orthologs, so not all of it need apply to this organism.

Reactions:
- Acetyl-CoA => Malonyl-CoA. ATP + Acetyl-CoA + HCO3- <=> ADP + Orthophosphate + Malonyl-CoA (R00742, EC 6.4.1.2). Catalysed by acetyl-CoA/propionyl-CoA/long-chain acyl-CoA carboxylase, biotin carboxylase, biotin carboxyl carrier protein: NRK68_21145.
- Malonyl-CoA + Acyl-carrier protein => Malonyl-[acyl-carrier protein]. Malonyl-CoA + Acyl-carrier protein <=> CoA + Malonyl-[acyl-carrier protein] (R01626, EC 2.3.1.39). Catalysed by [acyl-carrier-protein] S-malonyltransferase: NRK68_10940.
- Long-chain trans-2-enoyl-[acyl-carrier protein] => Long-chain acyl-[acyl-carrier protein]. Long-chain acyl-[acyl-carrier protein] + NAD+ <=> Long-chain trans-2-enoyl-[acyl-carrier protein] + NADH + H+ (R13261, EC 1.3.1.118). Catalysed by meromycolic acid enoyl-[acyl-carrier protein] reductase: fabI (NRK68_08160).
- Very-long-chain trans-2-enoyl-[acyl-carrier protein] => Very-long-chain acyl-[acyl-carrier protein]. Very-long-chain acyl-[acyl-carrier protein] + NAD+ <=> Very-long-chain trans-2-enoyl-[acyl-carrier protein] + NADH + H+ (R13265, EC 1.3.1.118). Catalysed by meromycolic acid enoyl-[acyl-carrier protein] reductase: fabI.
- Ultra-long-chain mono-unsaturated trans-2-enoyl-[acyl-carrier protein] => Ultra-long-chain mono-unsaturated acyl-[acyl-carrier protein]. Ultra-long-chain mono-unsaturated acyl-[acyl-carrier protein] + NAD+ <=> Ultra-long-chain mono-unsaturated trans-2-enoyl-[acyl-carrier protein] + NADH + H+ (R13269, EC 1.3.1.118). Catalysed by meromycolic acid enoyl-[acyl-carrier protein] reductase: fabI.
- Ultra-long-chain di-unsaturated trans-2-enoyl-[acyl-carrier protein] => Ultra-long-chain di-unsaturated acyl-[acyl-carrier protein]. Ultra-long-chain di-unsaturated acyl-[acyl-carrier protein] + NAD+ <=> Ultra-long-chain di-unsaturated trans-2-enoyl-[acyl-carrier protein] + NADH + H+ (R13273, EC 1.3.1.118). Catalysed by meromycolic acid enoyl-[acyl-carrier protein] reductase: fabI.
- Very-long-chain acyl-CoA => Very-long-chain alpha-carboxyacyl-CoA. ATP + Very-long-chain acyl-CoA + HCO3- <=> ADP + Orthophosphate + Very-long-chain alpha-carboxyacyl-CoA (R13256, EC 6.4.1.-). Catalysed by acetyl-CoA/propionyl-CoA/long-chain acyl-CoA carboxylase, biotin carboxylase, biotin carboxyl carrier protein: NRK68_21145; propionyl-CoA/long-chain acyl-CoA carboxylase carboxyl transferase subunit: NRK68_21170; acyl-CoA carboxylase epsilon subunit: NRK68_21165.
- Apo-[acyl-carrier protein] => Acyl-carrier protein. CoA + Apo-[acyl-carrier protein] <=> Adenosine 3',5'-bisphosphate + Acyl-carrier protein (R01625, EC 2.7.8.7). Catalysed by holo-[acyl-carrier protein] synthase: NRK68_20380.

Other genes on the map:
- NRK68_10950: acyl carrier protein [K02078]
- NRK68_28485: acyl-ACP desaturase [K03921; EC 1.14.19.2, 1.14.19.11, 1.14.19.26]

Name of this pathway: Mycolic acid biosynthesis - Streptomyces yangpuensis
KEGG pathway syan00074
Class: Metabolism > Lipid metabolism
